Organism: Rattus norvegicus (translated from human by orthology)
Evidence: text mining, prediction, high-throughput screens or automatic expansion of pathway diagrams; not curated as such by hand

Text-mined or predicted regulation:
1. Mtor acts on [this gene product] [REACH, RLIMS-P; PMID 18347059, 22950383]
2. Cdk2 acts on [this gene product] [REACH, Sparser; PMID 27893713]
3. Transcription factors without a cited paper, each regulates transcription of [this gene product]: A0A8I5ZMQ8 [ENCODE-proximal, PAZAR, DoRothEA confidence D]; A0A8I6AMA1, Foxp2, Sox9, Sp4, Tfap2a [ReMap, DoRothEA confidence D]; Ebf1, Rad21, Zeb1 [ENCODE-proximal]; Egr1, Fos, Foxa1, Hnf4a, Mitf [PAZAR, DoRothEA confidence D]; Tfap2c [JASPAR, PAZAR, DoRothEA confidence C]
4. Phosphorylation at Ser168 by D4A5V8 [REACH; PMID 27893713]; Mapk8 [REACH; PMID 27893713]; Mapk3 [PhosphoNetworks]; Mapk1 [PhosphoNetworks]; A0A8I5ZXN2 [PhosphoNetworks]; A0A8I6A6S0 [PhosphoNetworks]; Cdk5 [PhosphoNetworks]; A6K295 [PhosphoNetworks]; Cdk7 [PhosphoNetworks]; Stk38 [PhosphoNetworks]
5. Phosphorylation at Ser170 by D4A5V8 [REACH; PMID 27893713]; Mapk8 [REACH; PMID 27893713]; Mapk1 [PhosphoNetworks]; A0A8I5ZXN2 [PhosphoNetworks]; A0A8I6A6S0 [PhosphoNetworks]; Cdk5 [PhosphoNetworks]; A6K295 [PhosphoNetworks]; Cdk7 [PhosphoNetworks]; Rps6ka4 [PhosphoNetworks]; Wee1 [PhosphoNetworks]
6. Phosphorylation at Ser213 by Mapk3 [PhosphoNetworks]; Mapk1 [PhosphoNetworks]; A6JJR8 [PhosphoNetworks]; A0A8I6A6S0 [PhosphoNetworks]; Cdk5 [PhosphoNetworks]; A6K295 [PhosphoNetworks]; Cdk7 [PhosphoNetworks]; Dyrk1b [PhosphoNetworks]; Srpk2 [PhosphoNetworks]
7. Phosphorylation at Ser217 by Mapk3 [PhosphoNetworks]; Mapk1 [PhosphoNetworks]; A6JJR8 [PhosphoNetworks]; A0A8I6A6S0 [PhosphoNetworks]; Cdk5 [PhosphoNetworks]; A6K295 [PhosphoNetworks]; Cdk7 [PhosphoNetworks]; Rps6ka4 [PhosphoNetworks]; Wee1 [PhosphoNetworks]; Uhmk1 [PhosphoNetworks]
8. Phosphorylation at Ser221 by Mapk3 [PhosphoNetworks]; Mapk1 [PhosphoNetworks]; A6JJR8 [PhosphoNetworks]; A0A8I6A6S0 [PhosphoNetworks]; Cdk5 [PhosphoNetworks]; A6K295 [PhosphoNetworks]; Cdk7 [PhosphoNetworks]; Vrk1 [PhosphoNetworks]; Prkca [PhosphoNetworks]; Stk36 [PhosphoNetworks]
9. Phosphorylation at Tyr234 by Wee1 [PhosphoNetworks]; Ephb1 [PhosphoNetworks]
10. Phosphorylation at Ser259 by Cdk2 [REACH, Sparser; PMID 27893713]; [this gene product] [Sparser; PMID 27893713]
11. Phosphorylation at Ser272 by Rps6ka3 [PhosphoNetworks]; Stk38 [PhosphoNetworks]; Acvr1 [PhosphoNetworks]; Nlk [PhosphoNetworks]; Pak4 [PhosphoNetworks]; Pim1 [PhosphoNetworks]; Pxk [PhosphoNetworks]; Rps6kb1 [PhosphoNetworks]; Srpk1 [PhosphoNetworks]; Wnk1 [PhosphoNetworks]; Clk2 [PhosphoNetworks]; Nlkl1 [PhosphoNetworks]; A0A8I6A2T9 [PhosphoNetworks]
12. Phosphorylation at Ser289 by Rps6ka2 [PhosphoNetworks]; Stk38 [PhosphoNetworks]; Nlk [PhosphoNetworks]; Pak4 [PhosphoNetworks]; Pim1 [PhosphoNetworks]; Rps6kb1 [PhosphoNetworks]; Srpk2 [PhosphoNetworks]; Prkca [PhosphoNetworks]; Nlkl1 [PhosphoNetworks]; A0A8I6A2T9 [PhosphoNetworks]; Camk4 [PhosphoNetworks]; Csnk2a2 [PhosphoNetworks]; Map3k7 [PhosphoNetworks]; A6HPB6 [PhosphoNetworks]; Prkaa2 [PhosphoNetworks]
13. Phosphorylation at Ser334 by Vrk1 [PhosphoNetworks]; Acvr1 [PhosphoNetworks]; Pak4 [PhosphoNetworks]; Pim1 [PhosphoNetworks]; Prkaca [PhosphoNetworks]; Rps6kb1 [PhosphoNetworks]; Prkca [PhosphoNetworks]; A0A8I6A2T9 [PhosphoNetworks]
14. Phosphorylation at Ser676 by A0A8I6A6S0 [PhosphoNetworks]; Cdk5 [PhosphoNetworks]; A6K295 [PhosphoNetworks]; Cdk7 [PhosphoNetworks]; Pak4 [PhosphoNetworks]; Pim1 [PhosphoNetworks]; Prkaca [PhosphoNetworks]; Rps6kb1 [PhosphoNetworks]; Srpk1 [PhosphoNetworks]; Srpk2 [PhosphoNetworks]

Target: Nfatc4
Identifier: D3Z9H7
Protein name: Nuclear factor of activated T-cells, cytoplasmic 4